# Protein biosynthesis > ribosome biogenesis > rRNA biosynthesis > post-transcriptional rRNA modification

Organism: Beta vulgaris subsp. vulgaris
Source: MapMan bin assignment (MapMan store resource 534)

Protein biosynthesis > ribosome biogenesis > rRNA biosynthesis > post-transcriptional rRNA modification > methylation (12):
bv1_019930_tifw bv3_053660_mrxf bv4_072830_guzr bv4_082750_fzfx bv5_110490_uyad bv5_121720_ojiy bv6_129590_rtgg bv8_189680_kita bv8_194640_twjq bv8_198180_uzec bv_003530_mngq bv_023320_wdjk

Protein biosynthesis > ribosome biogenesis > rRNA biosynthesis > post-transcriptional rRNA modification > pseudouridylation (7):
bv7_174020_ttaz, bv6_142930_ftoo, bv_021360_zurn, bv4_079150_hygz, bv3_056190_iakn, bv5_121300_uhkr, bv5_122020_uahu

Identifier: 17.1.1.2
Parent bin: Protein biosynthesis > ribosome biogenesis > rRNA biosynthesis
Child terms with annotated genes: Protein biosynthesis > ribosome biogenesis > rRNA biosynthesis > post-transcriptional rRNA modification > methylation (12); Protein biosynthesis > ribosome biogenesis > rRNA biosynthesis > post-transcriptional rRNA modification > pseudouridylation (7)
